A KEGG organism pathway
Organism: Providencia huaxiensis (Prokaryotes > Bacteria > Enterobacteria > Providencia)
Derived from the reference map by orthology, which does not show that the pathway is active here.

## Reactions
* L-Leucine <=> 4-Methyl-2-oxopentanoate. L-Leucine + 2-Oxoglutarate <=> 4-Methyl-2-oxopentanoate + L-Glutamate (R01090, EC 2.6.1.42). Catalysed by branched-chain amino acid aminotransferase: CYG50_17585.
* Enzyme N6-(dihydrolipoyl)lysine => Enzyme N6-(lipoyl)lysine. Enzyme N6-(dihydrolipoyl)lysine + NAD+ <=> Enzyme N6-(lipoyl)lysine + NADH + H+ (R07618, EC 1.8.1.4). Catalysed by dihydrolipoyl dehydrogenase: lpdA (CYG50_22695).
* Propanoyl-CoA => (S)-Methylmalonyl-CoA. ATP + Propanoyl-CoA + HCO3- <=> ADP + Orthophosphate + (S)-Methylmalonyl-CoA (R01859, EC 6.4.1.3). Catalysed by acetyl-CoA/propionyl-CoA/long-chain acyl-CoA carboxylase, biotin carboxylase, biotin carboxyl carrier protein: CYG50_02925.
* 2-Methylbut-2-enoyl-CoA => (2S,3S)-3-Hydroxy-2-methylbutanoyl-CoA. (2S,3S)-3-Hydroxy-2-methylbutanoyl-CoA <=> 2-Methylbut-2-enoyl-CoA + H2O (R04204, EC 4.2.1.17). Catalysed by enoyl-CoA hydratase: CYG50_15055; 3-hydroxyacyl-CoA dehydrogenase / enoyl-CoA hydratase / 3-hydroxybutyryl-CoA epimerase: fadJ (CYG50_02435); 3-hydroxyacyl-CoA dehydrogenase / enoyl-CoA hydratase / 3-hydroxybutyryl-CoA epimerase / enoyl-CoA isomerase: fadB (CYG50_13155).
* (2S,3S)-3-Hydroxy-2-methylbutanoyl-CoA <=> 2-Methylacetoacetyl-CoA. (2S,3S)-3-Hydroxy-2-methylbutanoyl-CoA + NAD+ <=> 2-Methylacetoacetyl-CoA + NADH + H+ (R04203, EC 1.1.1.35). Catalysed by 3-hydroxyacyl-CoA dehydrogenase / enoyl-CoA hydratase / 3-hydroxybutyryl-CoA epimerase: fadJ; 3-hydroxyacyl-CoA dehydrogenase / enoyl-CoA hydratase / 3-hydroxybutyryl-CoA epimerase / enoyl-CoA isomerase: fadB.
* 2-Methylacetoacetyl-CoA => Propanoyl-CoA + Acetyl-CoA. Propanoyl-CoA + Acetyl-CoA <=> CoA + 2-Methylacetoacetyl-CoA (R00927, EC 2.3.1.16). Catalysed by acetyl-CoA acyltransferase: fadI (CYG50_02430), fadA (CYG50_13160).
* Acetyl-CoA <=> Acetoacetyl-CoA. 2 Acetyl-CoA <=> CoA + Acetoacetyl-CoA (R00238, EC 2.3.1.16, 2.3.1.9). Catalysed by acetyl-CoA C-acetyltransferase: CYG50_18800; acetyl-CoA acyltransferase: fadI, fadA.
* 2-Methylprop-2-enoyl-CoA => (S)-3-Hydroxyisobutyryl-CoA. 2-Methylprop-2-enoyl-CoA + H2O <=> (S)-3-Hydroxyisobutyryl-CoA (R04224, EC 4.2.1.17). Catalysed by enoyl-CoA hydratase: CYG50_15055; 3-hydroxyacyl-CoA dehydrogenase / enoyl-CoA hydratase / 3-hydroxybutyryl-CoA epimerase: fadJ; 3-hydroxyacyl-CoA dehydrogenase / enoyl-CoA hydratase / 3-hydroxybutyryl-CoA epimerase / enoyl-CoA isomerase: fadB.
* 3-Methylcrotonyl-CoA <=> 3-Hydroxyisovaleryl-CoA. 3-Hydroxyisovaleryl-CoA <=> 3-Methylcrotonyl-CoA + H2O (R04137, EC 4.2.1.17). Catalysed by enoyl-CoA hydratase: CYG50_15055; 3-hydroxyacyl-CoA dehydrogenase / enoyl-CoA hydratase / 3-hydroxybutyryl-CoA epimerase: fadJ; 3-hydroxyacyl-CoA dehydrogenase / enoyl-CoA hydratase / 3-hydroxybutyryl-CoA epimerase / enoyl-CoA isomerase: fadB.
* L-Valine <=> 3-Methyl-2-oxobutanoic acid. L-Valine + 2-Oxoglutarate <=> 3-Methyl-2-oxobutanoic acid + L-Glutamate (R01214, EC 2.6.1.42). Catalysed by branched-chain amino acid aminotransferase: CYG50_17585.
* 2-Methyl-3-oxopropanoate => Propanoyl-CoA. 2-Methyl-3-oxopropanoate + CoA + NAD+ <=> Propanoyl-CoA + CO2 + NADH + H+ (R00922, EC 1.2.1.27). Catalysed by malonate-semialdehyde dehydrogenase (acetylating) / methylmalonate-semialdehyde dehydrogenase: CYG50_22310.
* L-Isoleucine <=> (S)-3-Methyl-2-oxopentanoic acid. L-Isoleucine + 2-Oxoglutarate <=> (S)-3-Methyl-2-oxopentanoic acid + L-Glutamate (R02199, EC 2.6.1.42). Catalysed by branched-chain amino acid aminotransferase: CYG50_17585.

This pathway is Valine, leucine and isoleucine degradation - Providencia huaxiensis.
KEGG pathway prq00280
Class: Metabolism > Amino acid metabolism
